5-phospho-alpha-D-ribose 1-diphosphate biosynthesis in Paenirhizobium naphthalenivorans

Class: Metabolic intermediate biosynthesis. Proteins placed by automatic annotation (unreviewed entries).

Sub-pathway: 5-phospho-alpha-D-ribose 1-diphosphate from D-ribose 5-phosphate (route I)
Step 1 of 1: ribose-phosphate diphosphokinase (EC 2.7.6.1). Genes: prsA (RNA01_08530, A0A512HEP0)
  D-ribose 5-phosphate + ATP = 5-phospho-alpha-D-ribose 1-diphosphate + AMP + H(+) [RHEA:15609]

Sub-pathway: 5-phospho-alpha-D-ribose 1-diphosphate from D-ribose 5-phosphate (route II)
Step 3 of 3: ribose 1,5-bisphosphate phosphokinase (EC 2.7.4.23). Genes: phnN (RNA01_23070, A0A512HIV5)
  alpha-D-ribose 1,5-bisphosphate + ATP = 5-phospho-alpha-D-ribose 1-diphosphate + ADP [RHEA:20109]

Not placed at a step:
Member: phosphopentomutase (EC 5.4.2.7). Genes: deoB (RNA01_41510, A0A512HP68)
  alpha-D-ribose 1-phosphate = D-ribose 5-phosphate [RHEA:18793]
  2-deoxy-alpha-D-ribose 1-phosphate = 2-deoxy-D-ribose 5-phosphate [RHEA:27658]
